MapMan bin: Cell division > DNA replication > telomere replication > telomeric dsDNA-binding protein
Species: Beta vulgaris subsp. vulgaris
Database: MapMan bin assignment (MapMan store resource 534)
Identifier: 13.1.5.3
Parent bin: Cell division > DNA replication > telomere replication

Genes assigned to this bin (9):
- bv1_010160_ydsd
- bv2_024960_gfof
- bv3_061270_euhf
- bv4_074840_wwrw
- bv7_162030_omgs
- bv7_170100_tnms
- bv7_172850_napa
- bv7_173700_gthp
- bv9_206940_fsam
